Pathway: Galactose metabolism - Polynucleobacter antarcticus
KEGG pathway pani00052
Organism: Polynucleobacter antarcticus (Prokaryotes > Bacteria > Betaproteobacteria > Polynucleobacter)
Genes are placed on KEGG's reference pathway by orthology. The organism may not use every step.
Only part of this genome's gene assignments is listed here.
Class: Metabolism > Carbohydrate metabolism

[Reactions]
UDP-alpha-D-galactose <=> UDP-glucose. UDP-glucose <=> UDP-alpha-D-galactose (R00291, EC 5.1.3.2). Catalysed by UDP-glucose 4-epimerase: galE (DCO16_02915).
D-Glucose 1-phosphate <=> UDP-glucose. UTP + D-Glucose 1-phosphate <=> Diphosphate + UDP-glucose (R00289, EC 2.7.7.9). Catalysed by UTP--glucose-1-phosphate uridylyltransferase: galU (DCO16_09340).
